NAD biosynthesis in Candidatus Levybacteria bacterium

Genome GCA_016432345.1 (Other_Bacteria); 5 of 9 orthologous groups present.

- NadB, Aspartate oxidase (COG0029; EC 1.4.3.16): HYV37_03050 (QQG40521.1, 477 aa)
- NadA, Quinolinate synthase (COG0379; EC 2.5.1.72): HYV37_03055 (QQG40522.1, 320 aa)
- NadC, Nicotinate-nucleotide pyrophosphorylase (COG0157; EC 2.4.2.19): HYV37_03060 (QQG40523.1, 302 aa)
- NadD, Nicotinate mononucleotide adenylyltransferase (COG1057; EC 2.7.7.18): HYV37_01195 (QQG40921.1, 188 aa)
- NadE, NAD+ synthase (COG0171; EC 6.3.1.5): HYV37_01190 (QQG40920.1, 254 aa)
Not found in this genome: PncB (COG1488), NadR (COG1056), PncC (COG1546), NadR3 (COG3172)
